Organism: Brevirhabdus pacifica. Proteins placed by automatic annotation (unreviewed entries).

Sub-pathway: L-cysteine from L-serine
Step 1 of 2: serine O-acetyltransferase (EC 2.3.1.30). Genes: BV394_00430 (A0A1U7DEK7)
  L-serine + acetyl-CoA = O-acetyl-L-serine + CoA [RHEA:24560]

Pathway: L-cysteine biosynthesis (amino-acid biosynthesis) in Brevirhabdus pacifica.
